Nubp1
Organism: Mus musculus (translated from human by orthology)
Identifier: Q9R060
Protein name: Cytosolic Fe-S cluster assembly factor NUBP1

Regulation collected from pathway and interaction resources:
Binding partners, no direction known: Nubp2 [HINT, IntAct; PMID 18573874, 33961781]